Glutathione metabolism in Butyrivibrio sp. CAG:318 (metagenomic species pangenome msp_0294)
Subsystem of Gut microbiome atlas model msp_0294, a genome-scale metabolic model of Butyrivibrio sp. CAG:318 (metagenomic species pangenome msp_0294). It holds 5 reactions.
The model file names no subsystems; reactions are grouped by the subsystem or pathway that their identifiers have in BiGG, VMH, KEGG or MetaCyc, so a group may be only a fragment of its pathway.

- 2 H2O + ATP + 5-Oxoproline -> ADP + Phosphate + L-Glutamate + H+ in the cytosol. 5-Oxoproline amidohydrolase (ATP-hydrolysing) (EC 3.5.2.9), no gene assigned.
- H2O + GSH <-> L-Glutamate + Cys-Gly in the cytosol. glutathione hydralase (periplasmic) (EC 2.3.2.2, 3.4.11.4), no gene assigned.
- H2O + Cys-Gly <-> Glycine + L-Cysteine in the cytosol. membrane alanyl aminopeptidase (EC 3.4.11.2, 3.4.11.1, 3.4.11.23, 3.4.13.3), no gene assigned.
- NADP + Isocitrate -> NADPH + CO2 + 2-Oxoglutarate in the cytosol. Isocitrate:NADP+ oxidoreductase (decarboxylating) (EC 1.1.1.42), no gene assigned.
- S-Adenosylmethioninamine + Cadaverine -> H+ + 5-Methylthioadenosine + Aminopropylcadaverine in the cytosol. S-adenosylmethioninamine:cadaverine 3-aminopropyltransferase (EC 2.5.1.16), no gene assigned.